Organism: Capsicum annuum
Source: CannuumCyc enzyme list, placed on PMN pathways by enzyme name (computationally predicted pathway/genome database)

Steps:
1. (2E,6E)-farnesyl diphosphate => (E,E)-α-farnesene + diphosphate (EC 4.2.3.46)
   enzyme: (E,E)-alpha-farnesene synthase, encoded by CA02g17590, CA02g17630, CA02g17640, CA02g17650, CA03g18890, CA04g02600
2. (2E,6E)-farnesyl diphosphate => (E)-β-farnesene + diphosphate (EC 4.2.3.47)
   enzyme: (E)-beta-farnesene synthase, encoded by CA02g17630
3. (2E,6E)-farnesyl diphosphate => (Z,E)-α-farnesene + diphosphate (EC 4.2.3)
   no enzyme is linked to this step in the database
   follows step 1

Genes (6): CA02g17590, CA02g17630, CA02g17640, CA02g17650, CA03g18890, CA04g02600

Pathway name: farnesene biosynthesis

Identifier: PWY-5725
Pathway class: Generation of Precursor Metabolites and Energy; Sesquiterpenoid Biosynthesis
Linked pathways: (2E,6E)-farnesyl diphosphate -> trans, trans-farnesyl diphosphate biosynthesis
Evidence in the reference record: experimental
References: PMID 15918888

Summary (from the reference record of this pathway):
Farnesenes are a group of closely related sesquiterpenoids and occur as α- and β- isomers. The α-farnesene can exist in four isomeric forms, (E,E)-α-farnesene, (E,Z), (Z,Z), and (Z,E)-α-farnesene, of these, the most abundant one is (E,E)-alpha;-farnesene. (E,E)-α-farnesene is produced by a number of plant tissues in response to herbivory, wounding, pathogen and general defense [PMID 15896363] and it is emitted as an attractant in codling moth and is a sex pheromone in mice [PMID 1798765]. There is also evidence for differential levels of α-farnesene emissions from the flowers of various ecotypes of Arabidopsis, but it is unclear whether this is the E,E or E,Z form of the compound [PMID 15918888]. (E)-β-farnesene is regarded as an alarm pheromone of aphids and wild potato (S. barthaultii) releases this compound from its trichomes as a defense against aphids. This compound can also be detected in the set of volatiles emitted from Arabidopsis flowers [PMID 15918888]. Biosynthesis of (E,E)-α-farnesene has been extensively studied in apples as they result in a serious physiological condition called scald, affecting the commercial aspects of fruit storage and saleability [PMID 14740213]. Accumulation of (E,E)-α-farnesene is in the the epidermal and hypodermal cell layers of fruits, and high levels are reported in the epicuticular coating of scald-susceptible apples during the first weeks of storage [PMID 14740213]. Farnesenes are synthesized via the mevalonate pathway I through trans, trans-farnesyl diphosphate biosynthesis and the final rate limiting enzyme (farnesene synthase) converts (2E,6E)-farnesyl diphosphate into farnesene.
